Organism: Mus musculus (translated from human by orthology)

Regulation collected from pathway and interaction resources:
E2f4 (Transcription factor E2F4) regulates transcription of [this gene product] [HTRIdb; PMID 17531812]

Target: Slc10a6
Identifier: Q9CXB2
Protein name: Sodium-dependent organic anion transporter